One subsystem of EMBL GEMs Azospirillum humicireducens SgZ 5, a genome-scale metabolic model of Azospirillum humicireducens SgZ 5: 5 reactions and 3 genes.
The model file names no subsystems; reactions are grouped by the subsystem or pathway that their identifiers have in BiGG, VMH, KEGG or MetaCyc, so a group may be only a fragment of its pathway.

- FADH2 + O2 + 4-Hydroxyphenylacetate → FAD + H2O + 3-4-Dihydroxyphenylacetate in the cytosol. 4 hydroxyphenylacetate 3 monooxygenase FADH2 (EC 1.14.14.9), encoded by WP_063636281.1.
- O2 + 3-4-Dihydroxyphenylacetate → H+ + 2-Hydroxy-5-carboxymethylmuconate-Semialdehyde in the cytosol. 3 4 dihydroxyphenylacetate 2 3 dioxygenase (EC 1.13.11.15), no gene assigned.
- 5-Carboxymethyl-2-hydroxymuconate → 5-Carboxy-2-oxohept-3-enedioate in the cytosol. 5 carboxymethyl 2 hydroxymuconate delta isomerase (EC 5.3.3.10), no gene assigned.
- H+ + 5-Carboxy-2-oxohept-3-enedioate → CO2 + 2-Hydroxyhepta-2-4-dienedioate in the cytosol. 5 carboxy 2 oxohept 3 enedioate decarboxylation, encoded by WP_063633458.1 or WP_063635802.1.
- H+ + NADH + O2 + 4-Hydroxyphenylacetate → H2O + NAD+ + 3-4-Dihydroxyphenylacetate in the cytosol. 4 hydroxyphenylacetate 3 monooxygenase nadh (EC 1.14.14.9), encoded by WP_063636281.1.

Subsystem: 4 hydroxyphenylacetate catabolism